A KEGG organism pathway
Organism: Neoarius graeffei (lesser salmon catfish) (Eukaryotes > Animals > Fishes > Siluriformes)
Genes are placed on KEGG's reference pathway by orthology. The organism may not use every step.

Reaction sequence 1
(1) L-Leucine <=> 4-Methyl-2-oxopentanoate. L-Leucine + 2-Oxoglutarate <=> 4-Methyl-2-oxopentanoate + L-Glutamate (R01090, EC 2.6.1.42). Catalysed by branched-chain amino acid aminotransferase: bcat2 (132868927), bcat1 (132869921).
(2) 4-Methyl-2-oxopentanoate + Enzyme N6-(lipoyl)lysine => [Dihydrolipoyllysine-residue (2-methylpropanoyl)transferase] S-(3-methylbutanoyl)dihydrolipoyllysine. 4-Methyl-2-oxopentanoate + Thiamin diphosphate <=> 3-Methyl-1-hydroxybutyl-ThPP + CO2 (R07601, EC 1.2.4.4). Catalysed by 2-oxoisovalerate dehydrogenase E1 component subunit alpha: bckdha (132887764); 2-oxoisovalerate dehydrogenase E1 component subunit beta: bckdhb (132887011). Then: 3-Methyl-1-hydroxybutyl-ThPP + Enzyme N6-(lipoyl)lysine <=> [Dihydrolipoyllysine-residue (2-methylpropanoyl)transferase] S-(3-methylbutanoyl)dihydrolipoyllysine + Thiamin diphosphate (R07602, EC 1.2.4.4). Catalysed by 2-oxoisovalerate dehydrogenase E1 component subunit alpha: bckdha; 2-oxoisovalerate dehydrogenase E1 component subunit beta: bckdhb.
(3) [Dihydrolipoyllysine-residue (2-methylpropanoyl)transferase] S-(3-methylbutanoyl)dihydrolipoyllysine => 3-Methylbutanoyl-CoA + Enzyme N6-(dihydrolipoyl)lysine. 3-Methylbutanoyl-CoA + Enzyme N6-(dihydrolipoyl)lysine <=> CoA + [Dihydrolipoyllysine-residue (2-methylpropanoyl)transferase] S-(3-methylbutanoyl)dihydrolipoyllysine (R04097, EC 2.3.1.168). Catalysed by 2-oxoisovalerate dehydrogenase E2 component (dihydrolipoyl transacylase): dbt (132898829).
(4) Enzyme N6-(dihydrolipoyl)lysine => Enzyme N6-(lipoyl)lysine. Enzyme N6-(dihydrolipoyl)lysine + NAD+ <=> Enzyme N6-(lipoyl)lysine + NADH + H+ (R07618, EC 1.8.1.4). Catalysed by dihydrolipoyl dehydrogenase: dldh (132881839).
(5) From the product of step 3: 3-Methylbutanoyl-CoA => 3-Methylcrotonyl-CoA. 3-Methylbutanoyl-CoA + FAD <=> 3-Methylcrotonyl-CoA + FADH2 (R04095, EC 1.3.8.4, 1.3.8.7). Catalysed by acyl-CoA dehydrogenase: acadm (132864513); isovaleryl-CoA dehydrogenase: ivd (132894353).
(6) 3-Methylcrotonyl-CoA => 3-Methylglutaconyl-CoA. ATP + 3-Methylcrotonyl-CoA + HCO3- <=> ADP + Orthophosphate + 3-Methylglutaconyl-CoA (R04138, EC 6.4.1.4). Catalysed by 3-methylcrotonyl-CoA carboxylase alpha subunit: mccc1 (132899370); 3-methylcrotonyl-CoA carboxylase beta subunit: mccc2 (132872401), si:ch211-198n5.11 (132893208).
(7) 3-Methylglutaconyl-CoA <=> (S)-3-Hydroxy-3-methylglutaryl-CoA. (S)-3-Hydroxy-3-methylglutaryl-CoA <=> 3-Methylglutaconyl-CoA + H2O (R02085, EC 4.2.1.18). Catalysed by methylglutaconyl-CoA hydratase: auh (132872968).
(8) (S)-3-Hydroxy-3-methylglutaryl-CoA => Acetoacetate. (S)-3-Hydroxy-3-methylglutaryl-CoA <=> Acetyl-CoA + Acetoacetate (R01360, EC 4.1.3.4). Catalysed by hydroxymethylglutaryl-CoA lyase: hmgcl (132894076).

Reaction sequence 2
(1) Propanoyl-CoA => (S)-Methylmalonyl-CoA. ATP + Propanoyl-CoA + HCO3- <=> ADP + Orthophosphate + (S)-Methylmalonyl-CoA (R01859, EC 6.4.1.3). Catalysed by propionyl-CoA carboxylase alpha subunit: pcca (132866257); propionyl-CoA carboxylase beta subunit: pccb (132864500).
(2) (S)-Methylmalonyl-CoA <=> (R)-Methylmalonyl-CoA. (R)-Methylmalonyl-CoA <=> (S)-Methylmalonyl-CoA (R02765, EC 5.1.99.1). Catalysed by methylmalonyl-CoA/ethylmalonyl-CoA epimerase: mcee (132874846).
(3) (R)-Methylmalonyl-CoA <=> Succinyl-CoA (R00833, EC 5.4.99.2). Catalysed by methylmalonyl-CoA mutase: mmut (132883754).

Further reactions
3-Methyl-2-oxobutanoic acid + Thiamin diphosphate => 2-Methyl-1-hydroxypropyl-ThPP. 3-Methyl-2-oxobutanoic acid + Thiamin diphosphate <=> 2-Methyl-1-hydroxypropyl-ThPP + CO2 (R07599, EC 1.2.4.4). Catalysed by 2-oxoisovalerate dehydrogenase E1 component subunit alpha: bckdha; 2-oxoisovalerate dehydrogenase E1 component subunit beta: bckdhb.
2-Methyl-1-hydroxypropyl-ThPP + Enzyme N6-(lipoyl)lysine <=> [Dihydrolipoyllysine-residue (2-methylpropanoyl)transferase] S-(2-methylpropanoyl)dihydrolipoyllysine + Thiamin diphosphate (R07600, EC 1.2.4.4). Catalysed by 2-oxoisovalerate dehydrogenase E1 component subunit alpha: bckdha; 2-oxoisovalerate dehydrogenase E1 component subunit beta: bckdhb.
(S)-3-Methyl-2-oxopentanoic acid + Thiamin diphosphate => 2-Methyl-1-hydroxybutyl-ThPP. (S)-3-Methyl-2-oxopentanoic acid + Thiamin diphosphate <=> 2-Methyl-1-hydroxybutyl-ThPP + CO2 (R07603, EC 1.2.4.4). Catalysed by 2-oxoisovalerate dehydrogenase E1 component subunit alpha: bckdha; 2-oxoisovalerate dehydrogenase E1 component subunit beta: bckdhb.
Enzyme N6-(lipoyl)lysine + 2-Methyl-1-hydroxybutyl-ThPP => [Dihydrolipoyllysine-residue (2-methylpropanoyl)transferase] S-(2-methylbutanoyl)dihydrolipoyllysine + Thiamin diphosphate. 2-Methyl-1-hydroxybutyl-ThPP + Enzyme N6-(lipoyl)lysine <=> [Dihydrolipoyllysine-residue (2-methylpropanoyl)transferase] S-(2-methylbutanoyl)dihydrolipoyllysine + Thiamin diphosphate (R07604, EC 1.2.4.4). Catalysed by 2-oxoisovalerate dehydrogenase E1 component subunit alpha: bckdha; 2-oxoisovalerate dehydrogenase E1 component subunit beta: bckdhb.
[Dihydrolipoyllysine-residue (2-methylpropanoyl)transferase] S-(2-methylbutanoyl)dihydrolipoyllysine => (S)-2-Methylbutanoyl-CoA + Enzyme N6-(dihydrolipoyl)lysine. (S)-2-Methylbutanoyl-CoA + Enzyme N6-(dihydrolipoyl)lysine <=> CoA + [Dihydrolipoyllysine-residue (2-methylpropanoyl)transferase] S-(2-methylbutanoyl)dihydrolipoyllysine (R03174, EC 2.3.1.168). Catalysed by 2-oxoisovalerate dehydrogenase E2 component (dihydrolipoyl transacylase): dbt.
(S)-2-Methylbutanoyl-CoA => 2-Methylbut-2-enoyl-CoA. (S)-2-Methylbutanoyl-CoA + Acceptor <=> 2-Methylbut-2-enoyl-CoA + Reduced acceptor (R03172, EC 1.3.8.1, 1.3.8.5, 1.3.8.7). Catalysed by butyryl-CoA dehydrogenase: acads (132873375); acyl-CoA dehydrogenase: acadm; short-chain 2-methylacyl-CoA dehydrogenase: acadsb (132897906).
2-Methylbut-2-enoyl-CoA => (2S,3S)-3-Hydroxy-2-methylbutanoyl-CoA. (2S,3S)-3-Hydroxy-2-methylbutanoyl-CoA <=> 2-Methylbut-2-enoyl-CoA + H2O (R04204, EC 4.2.1.17). Catalysed by enoyl-CoA hydratase: echs1 (132888709); enoyl-CoA hydratase / 3-hydroxyacyl-CoA dehydrogenase / 3,2-trans-enoyl-CoA isomerase: ehhadh (132892078); enoyl-CoA hydratase / long-chain 3-hydroxyacyl-CoA dehydrogenase: hadhaa (132880885), hadhab (132894384).
(2S,3S)-3-Hydroxy-2-methylbutanoyl-CoA <=> 2-Methylacetoacetyl-CoA. (2S,3S)-3-Hydroxy-2-methylbutanoyl-CoA + NAD+ <=> 2-Methylacetoacetyl-CoA + NADH + H+ (R04203, EC 1.1.1.178, 1.1.1.35). Catalysed by 3-hydroxyacyl-CoA dehydrogenase: hadh (132889709); enoyl-CoA hydratase / 3-hydroxyacyl-CoA dehydrogenase / 3,2-trans-enoyl-CoA isomerase: ehhadh; 3-hydroxyacyl-CoA dehydrogenase / 3-hydroxy-2-methylbutyryl-CoA dehydrogenase: hsd17b10 (132896925).
2-Methylacetoacetyl-CoA => Propanoyl-CoA + Acetyl-CoA. Propanoyl-CoA + Acetyl-CoA <=> CoA + 2-Methylacetoacetyl-CoA (R00927, EC 2.3.1.16). Catalysed by acetyl-CoA acyltransferase 2: acaa2 (132893030); acetyl-CoA acyltransferase: hadhb (132880901); acetyl-CoA acyltransferase 1: acaa1 (132867131).
Acetyl-CoA <=> Acetoacetyl-CoA. 2 Acetyl-CoA <=> CoA + Acetoacetyl-CoA (R00238, EC 2.3.1.16, 2.3.1.9). Catalysed by acetyl-CoA C-acetyltransferase: acat1 (132873733), acat2 (132883873); acetyl-CoA acyltransferase 2: acaa2; acetyl-CoA acyltransferase: hadhb; acetyl-CoA acyltransferase 1: acaa1.
Acetyl-CoA + Acetoacetyl-CoA => (S)-3-Hydroxy-3-methylglutaryl-CoA. (S)-3-Hydroxy-3-methylglutaryl-CoA + CoA <=> Acetyl-CoA + H2O + Acetoacetyl-CoA (R01978, EC 2.3.3.10). Catalysed by hydroxymethylglutaryl-CoA synthase: hmgcs1 (132873012).
[Dihydrolipoyllysine-residue (2-methylpropanoyl)transferase] S-(2-methylpropanoyl)dihydrolipoyllysine => 2-Methylpropanoyl-CoA + Enzyme N6-(dihydrolipoyl)lysine. 2-Methylpropanoyl-CoA + Enzyme N6-(dihydrolipoyl)lysine <=> CoA + [Dihydrolipoyllysine-residue (2-methylpropanoyl)transferase] S-(2-methylpropanoyl)dihydrolipoyllysine (R02662, EC 2.3.1.168). Catalysed by 2-oxoisovalerate dehydrogenase E2 component (dihydrolipoyl transacylase): dbt.
2-Methylpropanoyl-CoA => 2-Methylprop-2-enoyl-CoA. 2-Methylpropanoyl-CoA + Acceptor <=> 2-Methylprop-2-enoyl-CoA + Reduced acceptor (R02661, EC 1.3.8.1, 1.3.8.5, 1.3.8.7, 1.3.99.-). Catalysed by butyryl-CoA dehydrogenase: acads; acyl-CoA dehydrogenase: acadm; short-chain 2-methylacyl-CoA dehydrogenase: acadsb; isobutyryl-CoA dehydrogenase: acad8 (132901419).
2-Methylprop-2-enoyl-CoA => (S)-3-Hydroxyisobutyryl-CoA. 2-Methylprop-2-enoyl-CoA + H2O <=> (S)-3-Hydroxyisobutyryl-CoA (R04224, EC 4.2.1.17). Catalysed by enoyl-CoA hydratase: echs1; enoyl-CoA hydratase / 3-hydroxyacyl-CoA dehydrogenase / 3,2-trans-enoyl-CoA isomerase: ehhadh; enoyl-CoA hydratase / long-chain 3-hydroxyacyl-CoA dehydrogenase: hadhaa, hadhab.
(S)-3-Hydroxyisobutyryl-CoA => (S)-3-Hydroxyisobutyrate. (S)-3-Hydroxyisobutyryl-CoA + H2O <=> CoA + (S)-3-Hydroxyisobutyrate (R05064, EC 3.1.2.4). Catalysed by 3-hydroxyisobutyryl-CoA hydrolase: hibch (132891452).
(S)-3-Hydroxyisobutyrate <=> (S)-Methylmalonate semialdehyde. (S)-3-Hydroxyisobutyrate + NAD+ <=> (S)-Methylmalonate semialdehyde + NADH + H+ (R05066, EC 1.1.1.31). Catalysed by 3-hydroxyisobutyrate dehydrogenase: hibadhb (132886763).
(S)-Methylmalonate semialdehyde => Methylmalonate. (S)-Methylmalonate semialdehyde + NAD+ + H2O <=> Methylmalonate + NADH + H+ (R03869, EC 1.2.1.3). Catalysed by aldehyde dehydrogenase (NAD+): aldh16a1 (132868993), 132872218, aldh3a2b (132895653), 132901476; aldehyde dehydrogenase family 9 member A1: aldh9a1b (132891253), aldh9a1a.1 (132893204); aldehyde dehydrogenase family 7 member A1: aldh7a1 (132873286).
Methylmalonate => (R)-Methylmalonyl-CoA. Methylmalonate + CoA + ATP <=> (R)-Methylmalonyl-CoA + AMP + Diphosphate (R03383, EC 6.2.1.-). Catalysed by malonyl-CoA/methylmalonyl-CoA synthetase: acsf3 (132875239).
(S)-Methylmalonate semialdehyde => Methylmalonate. Methylmalonate + Hydrogen peroxide <=> (S)-Methylmalonate semialdehyde + Oxygen + H2O (R03871, EC 1.2.3.1). Catalysed by aldehyde oxidase: 132874737, 132875273.
3-Methylcrotonyl-CoA <=> 3-Hydroxyisovaleryl-CoA. 3-Hydroxyisovaleryl-CoA <=> 3-Methylcrotonyl-CoA + H2O (R04137, EC 4.2.1.17). Catalysed by enoyl-CoA hydratase: echs1; enoyl-CoA hydratase / 3-hydroxyacyl-CoA dehydrogenase / 3,2-trans-enoyl-CoA isomerase: ehhadh; enoyl-CoA hydratase / long-chain 3-hydroxyacyl-CoA dehydrogenase: hadhaa, hadhab.
Acetoacetate <=> Acetoacetyl-CoA. Succinyl-CoA + Acetoacetate <=> Succinate + Acetoacetyl-CoA (R00410, EC 2.8.3.5). Catalysed by 3-oxoacid CoA-transferase: oxct1a (132892710).
Acetoacetate => Acetoacetyl-CoA. ATP + Acetoacetate + CoA <=> AMP + Diphosphate + Acetoacetyl-CoA (R01357, EC 6.2.1.16). Catalysed by acetoacetyl-CoA synthetase: aacs (132872630).
L-Valine <=> 3-Methyl-2-oxobutanoic acid. L-Valine + 2-Oxoglutarate <=> 3-Methyl-2-oxobutanoic acid + L-Glutamate (R01214, EC 2.6.1.42). Catalysed by branched-chain amino acid aminotransferase: bcat2, bcat1.
(R)-3-Amino-2-methylpropanoate <=> 2-Methyl-3-oxopropanoate. (R)-3-Amino-2-methylpropanoate + Pyruvate <=> 2-Methyl-3-oxopropanoate + L-Alanine (R02050, EC 2.6.1.40). Catalysed by alanine-glyoxylate transaminase / (R)-3-amino-2-methylpropionate-pyruvate transaminase: agxt2 (132894844).
2-Methyl-3-oxopropanoate => Propanoyl-CoA. 2-Methyl-3-oxopropanoate + CoA + NAD+ <=> Propanoyl-CoA + CO2 + NADH + H+ (R00922, EC 1.2.1.27). Catalysed by malonate-semialdehyde dehydrogenase (acetylating) / methylmalonate-semialdehyde dehydrogenase: aldh6a1 (132894437).
L-Isoleucine => (S)-3-Methyl-2-oxopentanoic acid. L-Isoleucine + H2O + Oxygen <=> (S)-3-Methyl-2-oxopentanoic acid + Ammonia + Hydrogen peroxide (R02197, EC 1.4.3.2). Catalysed by L-amino-acid oxidase: 132901438, 132901439, 132901440.
L-Isoleucine <=> (S)-3-Methyl-2-oxopentanoic acid. L-Isoleucine + 2-Oxoglutarate <=> (S)-3-Methyl-2-oxopentanoic acid + L-Glutamate (R02199, EC 2.6.1.42). Catalysed by branched-chain amino acid aminotransferase: bcat2, bcat1.
L-3-Aminoisobutanoate <=> (S)-Methylmalonate semialdehyde. L-3-Aminoisobutanoate + 2-Oxoglutarate <=> (S)-Methylmalonate semialdehyde + L-Glutamate (R04188, EC 2.6.1.22). Catalysed by 4-aminobutyrate aminotransferase / (S)-3-amino-2-methylpropionate transaminase: abat (132868273).

Name of this pathway: Valine, leucine and isoleucine degradation - Neoarius graeffei (lesser salmon catfish)
KEGG pathway ngra00280
Class: Metabolism > Amino acid metabolism

Modules complete in this genome
Leucine degradation, leucine => acetoacetate + acetyl-CoA (M00036)
Propanoyl-CoA metabolism, propanoyl-CoA => succinyl-CoA (M00741)
